L-leucine biosynthesis in Trinickia symbiotica

Class: Amino-acid biosynthesis. Proteins placed by automatic annotation (unreviewed entries).

Sub-pathway: L-leucine from 3-methyl-2-oxobutanoate
Step 1 of 4: 2-isopropylmalate synthase (EC 2.3.3.13). Genes: leuA (C0Z20_14015, A0A2N7X2K4), leuA (C0Z20_13250, A0A2N7X3U4)
  3-methyl-2-oxobutanoate + acetyl-CoA + H2O = (2S)-2-isopropylmalate + CoA + H(+) [RHEA:21524]
Step 2 of 4: 3-isopropylmalate dehydratase (EC 4.2.1.33). Genes: leuD (C0Z20_08160, A0A2N7X699), leuC (C0Z20_08165, A0A2N7X6P2)
  (2R,3S)-3-isopropylmalate = (2S)-2-isopropylmalate [RHEA:32287]
Step 3 of 4: 3-isopropylmalate dehydrogenase (EC 1.1.1.85). Genes: leuB (C0Z20_08155, A0A2N7X735)
  (2R,3S)-3-isopropylmalate + NAD(+) = 4-methyl-2-oxopentanoate + CO2 + NADH [RHEA:32271]
Step 4 of 4: branched-chain-amino-acid transaminase (EC 2.6.1.42). Genes: ilvE (C0Z20_12310, A0A2N7X3Y3)
  L-isoleucine + 2-oxoglutarate = (S)-3-methyl-2-oxopentanoate + L-glutamate [RHEA:24801]
  L-leucine + 2-oxoglutarate = 4-methyl-2-oxopentanoate + L-glutamate [RHEA:18321]
  L-valine + 2-oxoglutarate = 3-methyl-2-oxobutanoate + L-glutamate [RHEA:24813]
Step 4 of 4: branched-chain-amino-acid transaminase (EC 2.6.1.42). Genes: ilvE (C0Z20_18390, A0A2N7X1V3)
  L-isoleucine + 2-oxoglutarate = (S)-3-methyl-2-oxopentanoate + L-glutamate [RHEA:24801]
  L-valine + 2-oxoglutarate = 3-methyl-2-oxobutanoate + L-glutamate [RHEA:24813]
  L-leucine + 2-oxoglutarate = 4-methyl-2-oxopentanoate + L-glutamate [RHEA:18321]
Step 4 of 4: branched-chain-amino-acid transaminase (EC 2.6.1.42). Genes: C0Z20_00670 (A0A2N7X9X9)
  L-valine + 2-oxoglutarate = 3-methyl-2-oxobutanoate + L-glutamate [RHEA:24813]
  L-leucine + 2-oxoglutarate = 4-methyl-2-oxopentanoate + L-glutamate [RHEA:18321]
  L-isoleucine + 2-oxoglutarate = (S)-3-methyl-2-oxopentanoate + L-glutamate [RHEA:24801]
